KBase model GCF_000496595.1: One carbon pool by folate
Organism: Candidatus Liberibacter americanus str. Sao Paulo
6 reactions and 3 genes.
The model file names no subsystems; reactions are grouped by the subsystem or pathway that their identifiers have in BiGG, VMH, KEGG or MetaCyc, so a group may be only a fragment of its pathway.

1. 5,10-methylenetetrahydrofolate:NADP+ oxidoreductase, EC 1.5.1.5
   NADP + 5-10-Methylenetetrahydrofolate ⇌ NADPH + 5-10-Methenyltetrahydrofolate  (cytosol)
   Genes: LAM_RS01980

2. 5,10-Methenyltetrahydrofolate 5-hydrolase(decyclizing), EC 3.5.4.9
   H2O + 5-10-Methenyltetrahydrofolate ⇌ H+ + 10-Formyltetrahydrofolate  (cytosol)
   Genes: LAM_RS01980

3. 5-Formyltetrahydrofolate cyclo-ligase (ADP-forming), EC 6.3.3.2
   ATP + 5-Formyltetrahydrofolate → ADP + Phosphate + 5-10-Methenyltetrahydrofolate  (cytosol)
   Genes: LAM_RS00115

4. 5,6,7,8-Tetrahydrofolate:NADP+ oxidoreductase, EC 1.5.1.3
   NADP + Tetrahydrofolate ⇌ NADPH + H+ + Dihydrofolate  (cytosol)
   Genes: LAM_RS03630

5. Dihydrofolate:NADP+ oxidoreductase, EC 1.5.1.3
   NADP + Dihydrofolate ⇌ NADPH + H+ + Folate  (cytosol)
   Genes: LAM_RS03630

6. 5-methyltetrahydrofolate:NAD+ oxidoreductase, EC 1.5.1.20
   NADH + H+ + 5-10-Methylenetetrahydrofolate → NAD + 5-Methyltetrahydrofolate  (cytosol)